Aromatic Acid Breakdown in Gordonia soli NBRC 108243
Subsystem of EMBL GEMs Gordonia soli NBRC 108243, a genome-scale metabolic model of Gordonia soli NBRC 108243. It holds 3 reactions and 5 genes.
The model file names no subsystems; reactions are grouped by the subsystem or pathway that their identifiers have in BiGG, VMH, KEGG or MetaCyc, so a group may be only a fragment of its pathway.

1. HPA permease (3HOXPACt2pp)
   H+ [periplasm] + 3 Hydroxyphenylacetic acid [periplasm] → H+ [cytosol] + 3 Hydroxyphenylacetic acid [cytosol]
   Genes: WP_007617133.1 or WP_007619092.1

2. HPA monooxygenase (3HPAOX), EC 1.14.14.9
   H+ + Nicotinamide adenine dinucleotide - reduced + O2 + 3 Hydroxyphenylacetic acid → H2O + Nicotinamide adenine dinucleotide + 3-4-Dihydroxyphenylacetate  (cytosol)
   Genes: WP_007623045.1 and WP_007624019.1

3. Phenylacetic acid transport via outer membrane porin (PACt1)
   Phenylacetic acid [extracellular space] ⇌ Phenylacetic acid [periplasm]
   Genes: WP_007617179.1